TRNA-queuosine biosynthesis in Mesorhizobium kowhaii

Class: tRNA modification. Proteins placed by automatic annotation (unreviewed entries).

Member: preQ1 synthase (EC 1.7.1.13). Genes: queF (B5V02_19815, A0A2W7C3T9)
  7-aminomethyl-7-carbaguanine + 2 NADP(+) = 7-cyano-7-carbaguanine + 2 NADPH + 3 H(+) [RHEA:13409]
Member: tRNA-guanosine(34) preQ1 transglycosylase (EC 2.4.2.29). Genes: tgt (B5V02_23280, A0A2W7CHZ3)
  7-aminomethyl-7-carbaguanine + guanosine(34) in tRNA = 7-aminomethyl-7-carbaguanosine(34) in tRNA + guanine [RHEA:24104]
Member: S-adenosylmethionine:tRNA ribosyltransferase-isomerase (EC 2.4.99.17). Genes: queA (B5V02_23270, A0A2W7C1F8)
  7-aminomethyl-7-carbaguanosine(34) in tRNA + S-adenosyl-L-methionine = epoxyqueuosine(34) in tRNA + adenine + L-methionine + 2 H(+) [RHEA:32155]
Member: epoxyqueuosine reductase (EC 1.17.99.6). Genes: queG (B5V02_17440, A0A2W7CNA1)
  epoxyqueuosine(34) in tRNA + AH2 = queuosine(34) in tRNA + A + H2O [RHEA:32159]
